Cysteine and methionine metabolism - Trachymyrmex septentrionalis
KEGG pathway tsep00270
Organism: Trachymyrmex septentrionalis (Eukaryotes > Animals > Insects > Hymenoptera)
Derived from the reference map by orthology, which does not show that the pathway is active here.
Only part of this genome's gene assignments is listed here.
Class: Metabolism > Amino acid metabolism

Cysteine biosynthesis, homocysteine + serine => cysteine (module M00338, complete in this genome)
Step 1: L-Serine + L-Homocysteine => L-Cystathionine. L-Serine + L-Homocysteine <=> L-Cystathionine + H2O (R01290, EC 4.2.1.22). Catalysed by cystathionine beta-synthase: Cbs (108752736).
Step 2: L-Cystathionine <=> L-Cysteine. L-Cystathionine + H2O <=> L-Cysteine + Ammonia + 2-Oxobutanoate (R01001, EC 4.4.1.1). Catalysed by cystathionine gamma-lyase: Cth (108749679), 108749695.

Methionine salvage pathway (module M00034, partly present)
Step 1: L-Methionine => S-Adenosyl-L-methionine. Orthophosphate + Diphosphate + S-Adenosyl-L-methionine <=> ATP + L-Methionine + H2O (R00177, EC 2.5.1.6). Catalysed by S-adenosylmethionine synthetase: Sam-S (108747511).
Step 2: S-Adenosyl-L-methionine => S-Adenosylmethioninamine. S-Adenosyl-L-methionine + H+ <=> S-Adenosylmethioninamine + CO2 (R00178, EC 4.1.1.50). Catalysed by S-adenosylmethionine decarboxylase: SamDC (108749778).
Step 3: S-Adenosylmethioninamine => 5'-Methylthioadenosine. S-Adenosylmethioninamine + Putrescine <=> 5'-Methylthioadenosine + Spermidine (R01920, EC 2.5.1.16). Catalysed by spermidine synthase: SpdS (108749166).
Step 4: 5'-Methylthioadenosine => 5-Methylthio-D-ribose. Reaction R01401.
Step 5: 5-Methylthio-D-ribose => S-Methyl-5-thio-D-ribose 1-phosphate. Reaction R04143.
* Alternative to steps 4-5: 5'-Methylthioadenosine => S-Methyl-5-thio-D-ribose 1-phosphate. 5'-Methylthioadenosine + Orthophosphate <=> Adenine + S-Methyl-5-thio-D-ribose 1-phosphate (R01402, EC 2.4.2.28). Catalysed by 5'-methylthioadenosine phosphorylase: 108746633.
Step 6: S-Methyl-5-thio-D-ribose 1-phosphate <=> S-Methyl-5-thio-D-ribulose 1-phosphate (R04420, EC 5.3.1.23). Catalysed by methylthioribose-1-phosphate isomerase: 108754484.
Step 7: S-Methyl-5-thio-D-ribulose 1-phosphate => 2,3-Diketo-5-methylthiopentyl-1-phosphate. S-Methyl-5-thio-D-ribulose 1-phosphate <=> 2,3-Diketo-5-methylthiopentyl-1-phosphate + H2O (R07392, EC 4.2.1.109). Catalysed by methylthioribulose-1-phosphate dehydratase: 108755074.
Step 8: 2,3-Diketo-5-methylthiopentyl-1-phosphate => 2-Hydroxy-3-keto-5-methylthiopentenyl-1-phosphate. Reaction R07393.
Step 9: 2-Hydroxy-3-keto-5-methylthiopentenyl-1-phosphate => 1,2-Dihydroxy-5-(methylthio)pent-1-en-3-one. Reaction R07394.
Step 10: 1,2-Dihydroxy-5-(methylthio)pent-1-en-3-one => 4-Methylthio-2-oxobutanoic acid. 1,2-Dihydroxy-5-(methylthio)pent-1-en-3-one + Oxygen <=> 4-Methylthio-2-oxobutanoic acid + Formate (R07364, EC 1.13.11.54). Catalysed by 1,2-dihydroxy-3-keto-5-methylthiopentene dioxygenase: Adi1 (108746394).
Step 11: 4-Methylthio-2-oxobutanoic acid => L-Methionine. 4-Methylthio-2-oxobutanoic acid + L-Glutamate <=> L-Methionine + 2-Oxoglutarate (R07396, EC 2.6.1.5). Catalysed by tyrosine aminotransferase: Tat (108754098).

Further reactions
* L-Cystathionine => L-Homocysteine. L-Cystathionine + H2O <=> L-Homocysteine + Ammonia + Pyruvate (R01286, EC 4.4.1.13). Catalysed by kynurenine---oxoglutarate transaminase / cysteine-S-conjugate beta-lyase / glutamine---phenylpyruvate transaminase: Kyat (108747033).
* S-Adenosyl-L-methionine => S-Adenosyl-L-homocysteine. S-Adenosyl-L-methionine + DNA cytosine <=> S-Adenosyl-L-homocysteine + 5-Methylcytosine in DNA (R04858, EC 2.1.1.37). Catalysed by DNA (cytosine-5)-methyltransferase 1: Dnmt1a (108751492).
* S-Adenosyl-L-methionine => S-Adenosyl-L-homocysteine. S-Adenosyl-L-methionine + Glycine <=> S-Adenosyl-L-homocysteine + Sarcosine (R00367, EC 2.1.1.20). Catalysed by glycine N-methyltransferase: Gnmt (108753704).
* S-Adenosylmethioninamine => 5'-Methylthioadenosine. S-Adenosylmethioninamine + Spermidine <=> 5'-Methylthioadenosine + Spermine (R02869, EC 2.5.1.22). Catalysed by spermine synthase: Sms (108746853).
* 1,2-Dihydroxy-5-(methylthio)pent-1-en-3-one => 3-(Methylthio)propanoate. 1,2-Dihydroxy-5-(methylthio)pent-1-en-3-one + Oxygen <=> 3-(Methylthio)propanoate + Formate + CO (R07363, EC 1.13.11.53). Catalysed by 1,2-dihydroxy-3-keto-5-methylthiopentene dioxygenase: Adi1.
* 2-Oxobutanoate <=> (S)-2-Aminobutanoate. (S)-2-Aminobutanoate + 2-Oxoglutarate <=> 2-Oxobutanoate + L-Glutamate (R10991, EC 2.6.1.42). Catalysed by branched-chain amino acid aminotransferase: Bcat (108751695).
* (S)-2-Aminobutanoate => gamma-L-Glutamyl-L-2-aminobutyrate. ATP + L-Glutamate + (S)-2-Aminobutanoate <=> ADP + Orthophosphate + gamma-L-Glutamyl-L-2-aminobutyrate (R10993, EC 6.3.2.2). Catalysed by glutamate---cysteine ligase catalytic subunit: Gclc (108751312); glutamate---cysteine ligase regulatory subunit: Gclm (108748818).
* L-Cysteine <=> Pyruvate. L-Cysteine + H2O <=> Hydrogen sulfide + Pyruvate + Ammonia (R00782, EC 4.4.1.1, 4.4.1.13). Catalysed by kynurenine---oxoglutarate transaminase / cysteine-S-conjugate beta-lyase / glutamine---phenylpyruvate transaminase: Kyat; cystathionine gamma-lyase: Cth, 108749695.
* L-Cysteine => 3-Sulfino-L-alanine. L-Cysteine + Oxygen <=> 3-Sulfino-L-alanine (R00893, EC 1.13.11.20). Catalysed by cysteine dioxygenase: 108746183.
* 3-Sulfino-L-alanine => 3-Sulfinylpyruvate. 3-Sulfino-L-alanine + 2-Oxoglutarate <=> 3-Sulfinylpyruvate + L-Glutamate (R02619, EC 2.6.1.1). Catalysed by aspartate aminotransferase, mitochondrial: Got2 (108745795).
* Mercaptopyruvate => 3-Mercaptolactate. 3-Mercaptolactate + NAD+ <=> Mercaptopyruvate + NADH + H+ (R03104, EC 1.1.1.27). Catalysed by L-lactate dehydrogenase: 108746174.
* L-Cysteine <=> Mercaptopyruvate. L-Cysteine + 2-Oxoglutarate <=> Mercaptopyruvate + Glutamate (R00896, EC 2.6.1.1). Catalysed by aspartate aminotransferase, mitochondrial: Got2.
* L-Cysteate <=> 3-Sulfopyruvate. L-Cysteate + 2-Oxoglutarate <=> 3-Sulfopyruvate + L-Glutamate (R02433, EC 2.6.1.1). Catalysed by aspartate aminotransferase, mitochondrial: Got2.
* L-Cystine => Thiocysteine. L-Cystine + H2O <=> Pyruvate + Ammonia + Thiocysteine (R02408, EC 4.4.1.1, 4.4.1.13). Catalysed by kynurenine---oxoglutarate transaminase / cysteine-S-conjugate beta-lyase / glutamine---phenylpyruvate transaminase: Kyat; cystathionine gamma-lyase: Cth, 108749695.
* O-Phospho-L-serine <=> 3-Phosphonooxypyruvate. O-Phospho-L-serine + 2-Oxoglutarate <=> 3-Phosphonooxypyruvate + L-Glutamate (R04173, EC 2.6.1.52). Catalysed by phosphoserine aminotransferase: 108757168.
* 3-Phosphonooxypyruvate <=> 3-Phospho-D-glycerate. 3-Phospho-D-glycerate + NAD+ <=> 3-Phosphonooxypyruvate + NADH + H+ (R01513, EC 1.1.1.95). Catalysed by D-3-phosphoglycerate dehydrogenase / 2-oxoglutarate reductase: 108750093.
* (2R)-3-Sulfolactate <=> 3-Sulfopyruvate. (2R)-3-Sulfolactate + NAD+ <=> 3-Sulfopyruvate + NADH + H+ (R07136, EC 1.1.1.37). Catalysed by malate dehydrogenase: Mdh1 (108757245).

Modules complete in this genome
* Cysteine biosynthesis, homocysteine + serine => cysteine (M00338)
